L-serine biosynthesis in Aliidiomarina taiwanensis

Class: Amino-acid biosynthesis. Proteins placed by automatic annotation (unreviewed entries).

Sub-pathway: L-serine from 3-phospho-D-glycerate
Step 1 of 3: phosphoglycerate dehydrogenase (EC 1.1.1.95); 2-oxoglutarate reductase (EC 1.1.1.399). Genes: CWE15_08280 (A0A432X1I8)
  (2R)-3-phosphoglycerate + NAD(+) = 3-phosphooxypyruvate + NADH + H(+) [RHEA:12641]
  (R)-2-hydroxyglutarate + NAD(+) = 2-oxoglutarate + NADH + H(+) [RHEA:49612]
Step 2 of 3: phosphoserine transaminase (EC 2.6.1.52). Genes: serC (CWE15_02335, A0A432X9Q0)
  O-phospho-L-serine + 2-oxoglutarate = 3-phosphooxypyruvate + L-glutamate [RHEA:14329]
  4-(phosphooxy)-L-threonine + 2-oxoglutarate = (R)-3-hydroxy-2-oxo-4-phosphooxybutanoate + L-glutamate [RHEA:16573]
Step 3 of 3: phosphoserine phosphatase (EC 3.1.3.3). Genes: serB (CWE15_00905, A0A432X974)
  O-phospho-L-serine + H2O = L-serine + phosphate [RHEA:21208]
  O-phospho-D-serine + H2O = D-serine + phosphate [RHEA:24873]
